Pentose phosphate pathway - Ligilactobacillus ruminis
KEGG pathway lrm00030
Organism: Ligilactobacillus ruminis (Prokaryotes > Bacteria > Bacilli > Ligilactobacillus)
The steps and any description are KEGG's general ones. This genome's genes are matched to them by orthology.
Class: Metabolism > Carbohydrate metabolism

The pentose phosphate pathway is a process of glucose turnover that produces NADPH as reducing equivalents and pentoses as essential parts of nucleotides. There are two different phases in the pathway. One is irreversible oxidative phase in which glucose-6P is converted to ribulose-5P by oxidative decarboxylation, and NADPH is generated. The other is reversible non-oxidative phase in which phosphorylated sugars are interconverted to generate xylulose-5P, ribulose-5P, and ribose-5P. Phosphoribosyl pyrophosphate (PRPP) formed from ribose-5P is an activated compound used in the biosynthesis of histidine and purine/pyrimidine nucleotides. This pathway map also shows the Entner-Doudoroff pathway where 6-P-gluconate is dehydrated and then cleaved into pyruvate and glyceraldehyde-3P.

## Pentose phosphate pathway, oxidative phase, glucose-6P => ribulose-5P (module M00006, complete in this genome)
1. beta-D-Glucose 6-phosphate => D-Glucono-1,5-lactone 6-phosphate. beta-D-Glucose 6-phosphate + NADP+ <=> D-Glucono-1,5-lactone 6-phosphate + NADPH + H+ (R02736, EC 1.1.1.363, 1.1.1.49). Catalysed by glucose-6-phosphate 1-dehydrogenase: zwf (LRC_14040). Alternatively: beta-D-Glucose 6-phosphate + NAD+ <=> D-Glucono-1,5-lactone 6-phosphate + NADH + H+ (R10907, EC 1.1.1.363). Catalysed by glucose-6-phosphate 1-dehydrogenase: zwf.
2. D-Glucono-1,5-lactone 6-phosphate => 6-Phospho-D-gluconate. D-Glucono-1,5-lactone 6-phosphate + H2O <=> 6-Phospho-D-gluconate (R02035, EC 3.1.1.31). Catalysed by 6-phosphogluconolactonase: pgl (LRC_07740).
3. 6-Phospho-D-gluconate => D-Ribulose 5-phosphate. 6-Phospho-D-gluconate + NADP+ <=> D-Ribulose 5-phosphate + CO2 + NADPH + H+ (R01528, EC 1.1.1.44). Catalysed by 6-phosphogluconate dehydrogenase: 6pgd (LRC_12450). Alternatively: 6-Phospho-D-gluconate + NAD+ <=> D-Ribulose 5-phosphate + CO2 + NADH + H+ (R10221, EC 1.1.1.343). Catalysed by 6-phosphogluconate dehydrogenase: 6pgd.

## Pentose phosphate pathway (Pentose phosphate cycle) (module M00004, partly present)
1. beta-D-Glucose 6-phosphate => D-Glucono-1,5-lactone 6-phosphate. Reaction R02736 (zwf), as in step 1 of module M00006. Alternatively: Reaction R10907 (zwf), as in step 1 of module M00006.
2. D-Glucono-1,5-lactone 6-phosphate => 6-Phospho-D-gluconate. Reaction R02035 (pgl), as in step 2 of module M00006.
3. 6-Phospho-D-gluconate => D-Ribulose 5-phosphate. Reaction R01528 (6pgd), as in step 3 of module M00006. Alternatively: Reaction R10221 (6pgd), as in step 3 of module M00006.
4. D-Ribulose 5-phosphate <=> D-Xylulose 5-phosphate (R01529, EC 5.1.3.1). Catalysed by ribulose-phosphate 3-epimerase: rpe (LRC_12150).
5. From the product of step 3: D-Ribulose 5-phosphate <=> D-Ribose 5-phosphate. D-Ribose 5-phosphate <=> D-Ribulose 5-phosphate (R01056, EC 5.3.1.6). Catalysed by ribose 5-phosphate isomerase A: rpiA (LRC_03940), LRC_16560.
6. D-Ribose 5-phosphate + D-Xylulose 5-phosphate <=> Sedoheptulose 7-phosphate + D-Glyceraldehyde 3-phosphate. Sedoheptulose 7-phosphate + D-Glyceraldehyde 3-phosphate <=> D-Ribose 5-phosphate + D-Xylulose 5-phosphate (R01641, EC 2.2.1.1). Catalysed by transketolase: tktA (LRC_04900).
7. Sedoheptulose 7-phosphate + D-Glyceraldehyde 3-phosphate <=> D-Erythrose 4-phosphate + D-Fructose 6-phosphate. Reaction R08575. No gene is listed for this step.
8. D-Erythrose 4-phosphate + D-Xylulose 5-phosphate <=> D-Fructose 6-phosphate + D-Glyceraldehyde 3-phosphate. D-Fructose 6-phosphate + D-Glyceraldehyde 3-phosphate <=> D-Erythrose 4-phosphate + D-Xylulose 5-phosphate (R01067, EC 2.2.1.1). Catalysed by transketolase: tktA.
9. D-Fructose 6-phosphate <=> alpha-D-Glucose 6-phosphate. alpha-D-Glucose 6-phosphate <=> D-Fructose 6-phosphate (R13199, EC 5.3.1.9). Catalysed by glucose-6-phosphate isomerase: pgi (LRC_14880).
10. alpha-D-Glucose 6-phosphate <=> beta-D-Glucose 6-phosphate (R02739, EC 5.3.1.9). Catalysed by glucose-6-phosphate isomerase: pgi.

## Formaldehyde assimilation, ribulose monophosphate pathway (module M00345, partly present)
1. D-Ribulose 5-phosphate + Formaldehyde <=> D-arabino-Hex-3-ulose 6-phosphate. Reaction R05338. No gene is listed for this step.
2. D-arabino-Hex-3-ulose 6-phosphate <=> D-Fructose 6-phosphate. Reaction R05339. No gene is listed for this step.
3. D-Fructose 6-phosphate => D-Fructose 1,6-bisphosphate. ATP + D-Fructose 6-phosphate <=> ADP + D-Fructose 1,6-bisphosphate (R00756, EC 2.7.1.11). Catalysed by 6-phosphofructokinase 1: pfk (LRC_08160).
4. D-Fructose 1,6-bisphosphate <=> D-Glyceraldehyde 3-phosphate. D-Fructose 1,6-bisphosphate <=> Glycerone phosphate + D-Glyceraldehyde 3-phosphate (R01068, EC 4.1.2.13). Catalysed by fructose-bisphosphate aldolase, class II: fba (LRC_15160).

## Further reactions
* D-Ribose 5-phosphate <=> 5-Phospho-alpha-D-ribose 1-diphosphate. ATP + D-Ribose 5-phosphate <=> AMP + 5-Phospho-alpha-D-ribose 1-diphosphate (R01049, EC 2.7.6.1). Catalysed by ribose-phosphate pyrophosphokinase: ribP (LRC_04590), LRC_16610.
* D-Xylulose 5-phosphate => D-Glyceraldehyde 3-phosphate. D-Xylulose 5-phosphate + Orthophosphate <=> Acetyl phosphate + D-Glyceraldehyde 3-phosphate + H2O (R01621, EC 4.1.2.9). Catalysed by xylulose-5-phosphate/fructose-6-phosphate phosphoketolase: LRC_17500.
* alpha-D-Glucose 6-phosphate <=> beta-D-Fructose 6-phosphate (R02740, EC 5.3.1.9). Catalysed by glucose-6-phosphate isomerase: pgi.
* D-Ribose <=> D-Ribose 5-phosphate. ATP + D-Ribose <=> ADP + D-Ribose 5-phosphate (R01051, EC 2.7.1.15). Catalysed by ribokinase: LRC_14700.
* alpha-D-Ribose 1-phosphate <=> D-Ribose 5-phosphate (R01057, EC 5.4.2.2). Catalysed by phosphoglucomutase: LRC_06250.
* Deoxyribose <=> 2-Deoxy-D-ribose 5-phosphate. 2-Deoxy-D-ribose 5-phosphate + ADP <=> Deoxyribose + ATP (R02750, EC 2.7.1.15). Catalysed by ribokinase: LRC_14700.

## Modules complete in this genome
* PRPP biosynthesis, ribose-5P => PRPP (M00005)
* Pentose phosphate pathway, oxidative phase, glucose-6P => ribulose-5P (M00006)
